EMBL GEMs Treponema lecithinolyticum ATCC 700332: Transport, Inner Membrane
Organism: Treponema lecithinolyticum ATCC 700332
94 reactions and 31 genes.
The model file names no subsystems; reactions are grouped by the subsystem or pathway that their identifiers have in BiGG, VMH, KEGG or MetaCyc, so a group may be only a fragment of its pathway.

1. 2-Acyl-sn-glycero-3-phosphatidate (n-C12:0) transporter via facilitated diffusion (periplasm)
   2-dodecanoyl-sn-glycerol 3-phosphate [periplasm] → 2-dodecanoyl-sn-glycerol 3-phosphate [cytosol]

2. 2-Acyl-sn-glycero-3-phosphatidate (n-C14:0) transporter via facilitated diffusion (periplasm)
   2-tetradecanoyl-sn-glycerol 3-phosphate [periplasm] → 2-tetradecanoyl-sn-glycerol 3-phosphate [cytosol]

3. 2-Acyl-sn-glycero-3-phosphatidate (n-C16:0) transporter via facilitated diffusion (periplasm)
   2-hexadecanoyl-sn-glycerol 3-phosphate [periplasm] → 2-hexadecanoyl-sn-glycerol 3-phosphate [cytosol]

4. 2-Acyl-sn-glycero-3-phosphatidate (n-C16:1) transporter via facilitated diffusion (periplasm)
   2-hexadec-9-enoyl-sn-glycerol 3-phosphate [periplasm] → 2-hexadec-9-enoyl-sn-glycerol 3-phosphate [cytosol]

5. 2-Acyl-sn-glycero-3-phosphatidate (n-C18:0) transporter via facilitated diffusion (periplasm)
   2-octadecanoyl-sn-glycerol 3-phosphate [periplasm] → 2-octadecanoyl-sn-glycerol 3-phosphate [cytosol]

6. 2-Acyl-sn-glycero-3-phosphatidate (n-C18:1) transporter via facilitated diffusion (periplasm)
   2-octadec-11-enoyl-sn-glycerol 3-phosphate [periplasm] → 2-octadec-11-enoyl-sn-glycerol 3-phosphate [cytosol]

7. 2-Acyl-sn-glycero-3-phosphoethanolamine (n-C12:0) transporter via facilitated diffusion (periplasm)
   2-Acyl-sn-glycero-3-phosphoethanolamine (n-C12:0) [periplasm] → 2-Acyl-sn-glycero-3-phosphoethanolamine (n-C12:0) [cytosol]

8. 2-Acyl-sn-glycero-3-phosphoethanolamine (n-C14:0) transporter via facilitated diffusion (periplasm)
   2-Acyl-sn-glycero-3-phosphoethanolamine (n-C14:0) [periplasm] → 2-Acyl-sn-glycero-3-phosphoethanolamine (n-C14:0) [cytosol]

9. 2-Acyl-sn-glycero-3-phosphoethanolamine (n-C14:1) transporter via facilitated diffusion (periplasm)
   2-Acyl-sn-glycero-3-phosphoethanolamine (n-C14:1) [periplasm] → 2-Acyl-sn-glycero-3-phosphoethanolamine (n-C14:1) [cytosol]

10. 2-Acyl-sn-glycero-3-phosphoethanolamine (n-C16:0) transporter via facilitated diffusion (periplasm)
   2-Acyl-sn-glycero-3-phosphoethanolamine (n-C16:0) [periplasm] → 2-Acyl-sn-glycero-3-phosphoethanolamine (n-C16:0) [cytosol]

11. 2-Acyl-sn-glycero-3-phosphoethanolamine (n-C16:1) transporter via facilitated diffusion (periplasm)
   2-Acyl-sn-glycero-3-phosphoethanolamine (n-C16:1) [periplasm] → 2-Acyl-sn-glycero-3-phosphoethanolamine (n-C16:1) [cytosol]

12. 2-Acyl-sn-glycero-3-phosphoethanolamine (n-C18:0) transporter via facilitated diffusion (periplasm)
   2-Acyl-sn-glycero-3-phosphoethanolamine (n-C18:0) [periplasm] → 2-Acyl-sn-glycero-3-phosphoethanolamine (n-C18:0) [cytosol]

13. 2-Acyl-sn-glycero-3-phosphoethanolamine (n-C18:1) transporter via facilitated diffusion (periplasm)
   2-Acyl-sn-glycero-3-phosphoethanolamine (n-C18:1) [periplasm] → 2-Acyl-sn-glycero-3-phosphoethanolamine (n-C18:1) [cytosol]

14. 2-Acyl-sn-glycero-3-phosphoglycerol (n-C12:0) transporter via facilitated diffusion (periplasm)
   2-Acyl-sn-glycero-3-phosphoglycerol (n-C12:0) [periplasm] → 2-Acyl-sn-glycero-3-phosphoglycerol (n-C12:0) [cytosol]

15. 2-Acyl-sn-glycero-3-phosphoglycerol (n-C14:0) transporter via facilitated diffusion (periplasm)
   2-Acyl-sn-glycero-3-phosphoglycerol (n-C14:0) [periplasm] → 2-Acyl-sn-glycero-3-phosphoglycerol (n-C14:0) [cytosol]

16. 2-Acyl-sn-glycero-3-phosphoglycerol (n-C14:1) transporter via facilitated diffusion (periplasm)
   2-Acyl-sn-glycero-3-phosphoglycerol (n-C14:1) [periplasm] → 2-Acyl-sn-glycero-3-phosphoglycerol (n-C14:1) [cytosol]

17. 2-Acyl-sn-glycero-3-phosphoglycerol (n-C16:0) transporter via facilitated diffusion (periplasm)
   2-Acyl-sn-glycero-3-phosphoglycerol (n-C16:0) [periplasm] → 2-Acyl-sn-glycero-3-phosphoglycerol (n-C16:0) [cytosol]

18. 2-Acyl-sn-glycero-3-phosphoglycerol (n-C16:1) transporter via facilitated diffusion (periplasm)
   2-Acyl-sn-glycero-3-phosphoglycerol (n-C16:1) [periplasm] → 2-Acyl-sn-glycero-3-phosphoglycerol (n-C16:1) [cytosol]

19. 2-Acyl-sn-glycero-3-phosphoglycerol (n-C18:0) transporter via facilitated diffusion (periplasm)
   2-Acyl-sn-glycero-3-phosphoglycerol (n-C18:0) [periplasm] → 2-Acyl-sn-glycero-3-phosphoglycerol (n-C18:0) [cytosol]

20. 2-Acyl-sn-glycero-3-phosphoglycerol (n-C18:1) transporter via facilitated diffusion (periplasm)
   2-Acyl-sn-glycero-3-phosphoglycerol (n-C18:1) [periplasm] → 2-Acyl-sn-glycero-3-phosphoglycerol (n-C18:1) [cytosol]

21. 2-oxobutanoate transport out via proton symport (periplasm)
   2-Oxobutanoate [cytosol] + H+ [cytosol] → H+ [periplasm] + 2-Oxobutanoate [periplasm]

22. 3,4DHBZ1t LPAREN pp RPAREN
   H+ [periplasm] + 3,4-Dihydroxybenzoate [periplasm] ⇌ H+ [cytosol] + 3,4-Dihydroxybenzoate [cytosol]

23. 5-Dehydro-D-gluconate transport via proton symport, reversible (periplasm)
   5-Dehydro-D-gluconate [periplasm] + H+ [periplasm] ⇌ 5-Dehydro-D-gluconate [cytosol] + H+ [cytosol]

24. Acetate reversible transport via proton symport (periplasm)
   Acetate [periplasm] + H+ [periplasm] ⇌ Acetate [cytosol] + H+ [cytosol]

25. Adenine transport via proton symport (reversible) (periplasm)
   Adenine [periplasm] + H+ [periplasm] ⇌ Adenine [cytosol] + H+ [cytosol]
   Genes: HMPREF9193_RS03960

26. D-alanyl-D-alanine (DalaDala) transport via ABC system (periplasm)
   ATP [cytosol] + H2O [cytosol] + D-Alanyl-D-alanine [periplasm] → ADP [cytosol] + D-Alanyl-D-alanine [cytosol] + H+ [cytosol] + Phosphate [cytosol]

27. Butyrate transport via proton symport, reversible (periplasm)
   Butyrate (n-C4:0) [periplasm] + H+ [periplasm] ⇌ Butyrate (n-C4:0) [cytosol] + H+ [cytosol]

28. Calcium transport via ABC system (periplasm), EC 3.6.3.8
   ATP [cytosol] + Calcium [cytosol] + H2O [cytosol] → ADP [cytosol] + H+ [cytosol] + Phosphate [cytosol] + Calcium [periplasm]

29. Chitobiose transport via PEP:Pyr PTS (periplasm)
   Phosphoenolpyruvate [cytosol] + N,N'-diacetylchitobiose [periplasm] → Diacetylchitobiose-6-phosphate [cytosol] + Pyruvate [cytosol]
   Genes: ptsP

30. Pyruvate reversible transport via proton symport (periplasm)
   H+ [periplasm] + Pyruvate [periplasm] ⇌ H+ [cytosol] + Pyruvate [cytosol]

31. CO2 transporter via diffusion (periplasm)
   CO2 [periplasm] ⇌ CO2 [cytosol]
   Genes: none (spontaneous)

32. Copper transport via ABC system (periplasm), EC 3.6.3.4
   ATP [cytosol] + H2O [cytosol] + Cu2+ [periplasm] → ADP [cytosol] + Cu2+ [cytosol] + H+ [cytosol] + Phosphate [cytosol]
   Genes: HMPREF9193_RS02775 and HMPREF9193_RS02780 and HMPREF9193_RS02785

33. D-alanine transport in via proton symport (periplasm)
   D-Alanine [periplasm] + H+ [periplasm] → D-Alanine [cytosol] + H+ [cytosol]

34. D-arabinose transport via proton antiport (periplasm)
   H+ [periplasm] + D Arabinose [cytosol] → H+ [cytosol] + D Arabinose [periplasm]
   Genes: HMPREF9193_RS03585

35. Ethanol reversible transport via diffusion (periplasm)
   Ethanol [periplasm] ⇌ Ethanol [cytosol]
   Genes: none (spontaneous)

36. Formate transport via proton symport (uptake only, periplasm)
   Formate [periplasm] + H+ [periplasm] → Formate [cytosol] + H+ [cytosol]

37. D-fructuronate transport via proton symport, reversible (periplasm)
   D-Fructuronate [periplasm] + H+ [periplasm] ⇌ D-Fructuronate [cytosol] + H+ [cytosol]

38. Fumarate transport via proton symport (3 H) (periplasm)
   Fumarate [periplasm] + 3 H+ [periplasm] → Fumarate [cytosol] + 3 H+ [cytosol]
   Genes: dcuC

39. Succinate:fumarate antiporter (periplasm)
   Succinate [cytosol] + Fumarate [periplasm] ⇌ Fumarate [cytosol] + Succinate [periplasm]
   Genes: dcuC

40. D-galactose transport via ABC system (periplasm), EC 3.6.3.17
   ATP [cytosol] + H2O [cytosol] + D-Galactose [periplasm] → ADP [cytosol] + D-Galactose [cytosol] + H+ [cytosol] + Phosphate [cytosol]
   Genes: HMPREF9193_RS03385 and HMPREF9193_RS03390 and HMPREF9193_RS03395

41. D-galacturonate transport via proton symport, reversible (periplasm)
   D-Galacturonate [periplasm] + H+ [periplasm] ⇌ D-Galacturonate [cytosol] + H+ [cytosol]

42. D-glucose transport via ABC system (periplasm), EC 3.6.3.17
   ATP [cytosol] + H2O [cytosol] + D-Glucose [periplasm] → ADP [cytosol] + D-Glucose [cytosol] + H+ [cytosol] + Phosphate [cytosol]
   Genes: HMPREF9193_RS03385 and HMPREF9193_RS03390 and HMPREF9193_RS03395

43. D-glucuronate transport via proton symport, reversible (periplasm)
   D-Glucuronate [periplasm] + H+ [periplasm] ⇌ D-Glucuronate [cytosol] + H+ [cytosol]

44. Glycerol transport via channel (periplasm)
   Glycerol [cytosol] ⇌ Glycerol [periplasm]
   Genes: none (spontaneous)

45. Guanine transport in via proton symport (periplasm)
   Guanine [periplasm] + H+ [periplasm] → Guanine [cytosol] + H+ [cytosol]
   Genes: HMPREF9193_RS03960

46. H2O transport via diffusion (periplasm)
   H2O [periplasm] ⇌ H2O [cytosol]
   Genes: none (spontaneous)

47. H2s transport (periplasm)
   Hydrogen sulfide [cytosol] → Hydrogen sulfide [periplasm]
   Genes: none (spontaneous)

48. Hydrogen transport diffusion (periplasm)
   H2 [periplasm] ⇌ H2 [cytosol]
   Genes: none (spontaneous)

49. Hexanoate transport via proton symport, reversible (periplasm)
   H+ [periplasm] + Hexanoate (n-C6:0) [periplasm] ⇌ H+ [cytosol] + Hexanoate (n-C6:0) [cytosol]

50. Hypoxanthine transport in via proton symport (periplasm)
   H+ [periplasm] + Hypoxanthine [periplasm] → H+ [cytosol] + Hypoxanthine [cytosol]
   Genes: HMPREF9193_RS03960

51. L-isoleucine transport via ABC system (periplasm)
   ATP [cytosol] + H2O [cytosol] + L-Isoleucine [periplasm] → ADP [cytosol] + H+ [cytosol] + L-Isoleucine [cytosol] + Phosphate [cytosol]

52. L-lysine transport in via proton symport (periplasm)
   H+ [periplasm] + L-Lysine [periplasm] → H+ [cytosol] + L-Lysine [cytosol]

53. Methanol reversible transport via diffusion (periplasm)
   Methanol [periplasm] ⇌ Methanol [cytosol]
   Genes: none (spontaneous)

54. L-methionine transport via ABC system (periplasm)
   ATP [cytosol] + H2O [cytosol] + L-Methionine [periplasm] → ADP [cytosol] + H+ [cytosol] + L-Methionine [cytosol] + Phosphate [cytosol]
   Genes: (HMPREF9193_RS03360 and HMPREF9193_RS03365) or (HMPREF9193_RS03360 and HMPREF9193_RS03365 and WP_040847526.1)

55. Nitrate transport in via proton symport (periplasm)
   H+ [periplasm] + Nitrate [periplasm] → H+ [cytosol] + Nitrate [cytosol]

56. Phosphatidate transport via ABC system (n-C12:0, periplasm)
   ATP [cytosol] + H2O [cytosol] + 1,2-didodecanoyl-sn-glycerol 3-phosphate [cytosol] → ADP [cytosol] + H+ [cytosol] + Phosphate [cytosol] + 1,2-didodecanoyl-sn-glycerol 3-phosphate [periplasm]
   Genes: HMPREF9193_RS00825

57. Phosphatidate transport via ABC system (n-C14:0, periplasm)
   ATP [cytosol] + H2O [cytosol] + 1,2-ditetradecanoyl-sn-glycerol 3-phosphate [cytosol] → ADP [cytosol] + H+ [cytosol] + Phosphate [cytosol] + 1,2-ditetradecanoyl-sn-glycerol 3-phosphate [periplasm]
   Genes: HMPREF9193_RS00825

58. Phosphatidate transport via ABC system (n-C16:0, periplasm)
   ATP [cytosol] + H2O [cytosol] + 1,2-dihexadecanoyl-sn-glycerol 3-phosphate [cytosol] → ADP [cytosol] + H+ [cytosol] + Phosphate [cytosol] + 1,2-dihexadecanoyl-sn-glycerol 3-phosphate [periplasm]
   Genes: HMPREF9193_RS00825

59. Phosphatidate transport via ABC system (n-C16:1, periplasm)
   ATP [cytosol] + H2O [cytosol] + 1,2-dihexadec-9-enoyl-sn-glycerol 3-phosphate [cytosol] → ADP [cytosol] + H+ [cytosol] + Phosphate [cytosol] + 1,2-dihexadec-9-enoyl-sn-glycerol 3-phosphate [periplasm]
   Genes: HMPREF9193_RS00825

60. Phosphatidate transport via ABC system (n-C18:0, periplasm)
   ATP [cytosol] + H2O [cytosol] + 1,2-dioctadecanoyl-sn-glycerol 3-phosphate [cytosol] → ADP [cytosol] + H+ [cytosol] + Phosphate [cytosol] + 1,2-dioctadecanoyl-sn-glycerol 3-phosphate [periplasm]
   Genes: HMPREF9193_RS00825

61. Phosphatidate transport via ABC system (n-C18:1, periplasm)
   ATP [cytosol] + H2O [cytosol] + 1,2-dioctadec-11-enoyl-sn-glycerol 3-phosphate [cytosol] → ADP [cytosol] + H+ [cytosol] + Phosphate [cytosol] + 1,2-dioctadec-11-enoyl-sn-glycerol 3-phosphate [periplasm]
   Genes: HMPREF9193_RS00825

62. Phosphatidylethanolamine transport via ABC system (n-C12:0, periplasm)
   ATP [cytosol] + H2O [cytosol] + Phosphatidylethanolamine (didodecanoyl, n-C12:0) [cytosol] → ADP [cytosol] + H+ [cytosol] + Phosphate [cytosol] + Phosphatidylethanolamine (didodecanoyl, n-C12:0) [periplasm]
   Genes: HMPREF9193_RS00825

63. Phosphatidylethanolamine transport via ABC system (n-C14:0, periplasm)
   ATP [cytosol] + H2O [cytosol] + Phosphatidylethanolamine (ditetradecanoyl, n-C14:0) [cytosol] → ADP [cytosol] + H+ [cytosol] + Phosphate [cytosol] + Phosphatidylethanolamine (ditetradecanoyl, n-C14:0) [periplasm]
   Genes: HMPREF9193_RS00825

64. Phosphatidylethanolamine transport via ABC system (n-C14:1, periplasm)
   ATP [cytosol] + H2O [cytosol] + Phosphatidylethanolamine (ditetradec-7-enoyl, n-C14:1) [cytosol] → ADP [cytosol] + H+ [cytosol] + Phosphate [cytosol] + Phosphatidylethanolamine (ditetradec-7-enoyl, n-C14:1) [periplasm]
   Genes: HMPREF9193_RS00825

65. Phosphatidylethanolamine transport via ABC system (n-C16:0, periplasm)
   ATP [cytosol] + H2O [cytosol] + Phosphatidylethanolamine (dihexadecanoyl, n-C16:0) [cytosol] → ADP [cytosol] + H+ [cytosol] + Phosphate [cytosol] + Phosphatidylethanolamine (dihexadecanoyl, n-C16:0) [periplasm]
   Genes: HMPREF9193_RS00825

66. Phosphatidylethanolamine transport via ABC system (n-C16:1, periplasm)
   ATP [cytosol] + H2O [cytosol] + Phosphatidylethanolamine (dihexadec-9enoyl, n-C16:1) [cytosol] → ADP [cytosol] + H+ [cytosol] + Phosphate [cytosol] + Phosphatidylethanolamine (dihexadec-9enoyl, n-C16:1) [periplasm]
   Genes: HMPREF9193_RS00825

67. Phosphatidylethanolamine transport via ABC system (n-C18:0, periplasm)
   ATP [cytosol] + H2O [cytosol] + Phosphatidylethanolamine (dioctadecanoyl, n-C18:0) [cytosol] → ADP [cytosol] + H+ [cytosol] + Phosphate [cytosol] + Phosphatidylethanolamine (dioctadecanoyl, n-C18:0) [periplasm]
   Genes: HMPREF9193_RS00825

68. Phosphatidylethanolamine transport via ABC system (n-C18:1, periplasm)
   ATP [cytosol] + H2O [cytosol] + Phosphatidylethanolamine (dioctadec-11-enoyl, n-C18:1) [cytosol] → ADP [cytosol] + H+ [cytosol] + Phosphate [cytosol] + Phosphatidylethanolamine (dioctadec-11-enoyl, n-C18:1) [periplasm]
   Genes: HMPREF9193_RS00825

69. Phosphatidylglycerol transport via ABC system (n-C12:0, periplasm)
   ATP [cytosol] + H2O [cytosol] + Phosphatidylglycerol (didodecanoyl, n-C12:0) [cytosol] → ADP [cytosol] + H+ [cytosol] + Phosphate [cytosol] + Phosphatidylglycerol (didodecanoyl, n-C12:0) [periplasm]
   Genes: HMPREF9193_RS00825

70. Phosphatidylglycerol transport via ABC system (n-C14:0, periplasm)
   ATP [cytosol] + H2O [cytosol] + Phosphatidylglycerol (ditetradecanoyl, n-C14:0) [cytosol] → ADP [cytosol] + H+ [cytosol] + Phosphate [cytosol] + Phosphatidylglycerol (ditetradecanoyl, n-C14:0) [periplasm]
   Genes: HMPREF9193_RS00825

71. Phosphatidylglycerol transport via ABC system (n-C14:1, periplasm)
   ATP [cytosol] + H2O [cytosol] + Phosphatidylglycerol (ditetradec-7-enoyl, n-C14:1) [cytosol] → ADP [cytosol] + H+ [cytosol] + Phosphate [cytosol] + Phosphatidylglycerol (ditetradec-7-enoyl, n-C14:1) [periplasm]
   Genes: HMPREF9193_RS00825

72. Phosphatidylglycerol transport via ABC system (n-C16:0, periplasm)
   ATP [cytosol] + H2O [cytosol] + Phosphatidylglycerol (dihexadecanoyl, n-C16:0) [cytosol] → ADP [cytosol] + H+ [cytosol] + Phosphate [cytosol] + Phosphatidylglycerol (dihexadecanoyl, n-C16:0) [periplasm]
   Genes: HMPREF9193_RS00825

73. Phosphatidylglycerol transport via ABC system (n-C16:1, periplasm)
   ATP [cytosol] + H2O [cytosol] + Phosphatidylglycerol (dihexadec-9-enoyl, n-C16:1) [cytosol] → ADP [cytosol] + H+ [cytosol] + Phosphate [cytosol] + Phosphatidylglycerol (dihexadec-9-enoyl, n-C16:1) [periplasm]
   Genes: HMPREF9193_RS00825

74. Phosphatidylglycerol transport via ABC system (n-C18:0, periplasm)
   ATP [cytosol] + H2O [cytosol] + Phosphatidylglycerol (dioctadecanoyl, n-C18:0) [cytosol] → ADP [cytosol] + H+ [cytosol] + Phosphate [cytosol] + Phosphatidylglycerol (dioctadecanoyl, n-C18:0) [periplasm]
   Genes: HMPREF9193_RS00825

75. Phosphatidylglycerol transport via ABC system (n-C18:1, periplasm)
   ATP [cytosol] + H2O [cytosol] + Phosphatidylglycerol (dioctadec-11-enoyl, n-C18:1) [cytosol] → ADP [cytosol] + H+ [cytosol] + Phosphate [cytosol] + Phosphatidylglycerol (dioctadec-11-enoyl, n-C18:1) [periplasm]
   Genes: HMPREF9193_RS00825

76. Phosphatidylglycerophosphate transport via ABC system (n-C12:0, periplasm)
   ATP [cytosol] + H2O [cytosol] + Phosphatidylglycerophosphate (didodecanoyl, n-C12:0) [cytosol] → ADP [cytosol] + H+ [cytosol] + Phosphate [cytosol] + Phosphatidylglycerophosphate (didodecanoyl, n-C12:0) [periplasm]
   Genes: HMPREF9193_RS00825

77. Phosphatidylglycerophosphate transport via ABC system (n-C14:0, periplasm)
   ATP [cytosol] + H2O [cytosol] + Phosphatidylglycerophosphate (ditetradecanoyl, n-C14:0) [cytosol] → ADP [cytosol] + H+ [cytosol] + Phosphate [cytosol] + Phosphatidylglycerophosphate (ditetradecanoyl, n-C14:0) [periplasm]
   Genes: HMPREF9193_RS00825

78. Phosphatidylglycerophosphate transport via ABC system (n-C14:1, periplasm)
   ATP [cytosol] + H2O [cytosol] + Phosphatidylglycerophosphate (ditetradec-7-enoyl, n-C14:1) [cytosol] → ADP [cytosol] + H+ [cytosol] + Phosphate [cytosol] + Phosphatidylglycerophosphate (ditetradec-7-enoyl, n-C14:1) [periplasm]
   Genes: HMPREF9193_RS00825

79. Phosphatidylglycerophosphate transport via ABC system (n-C16:0, periplasm)
   ATP [cytosol] + H2O [cytosol] + Phosphatidylglycerophosphate (dihexadecanoyl, n-C16:0) [cytosol] → ADP [cytosol] + H+ [cytosol] + Phosphate [cytosol] + Phosphatidylglycerophosphate (dihexadecanoyl, n-C16:0) [periplasm]
   Genes: HMPREF9193_RS00825

80. Phosphatidylglycerophosphate transport via ABC system (n-C16:1, periplasm)
   ATP [cytosol] + H2O [cytosol] + Phosphatidylglycerophosphate (dihexadec-9-enoyl, n-C16:1) [cytosol] → ADP [cytosol] + H+ [cytosol] + Phosphate [cytosol] + Phosphatidylglycerophosphate (dihexadec-9-enoyl, n-C16:1) [periplasm]
   Genes: HMPREF9193_RS00825

81. Phosphatidylglycerophosphate transport via ABC system (n-C18:0, periplasm)
   ATP [cytosol] + H2O [cytosol] + Phosphatidylglycerophosphate (dioctadecanoyl, n-C18:0) [cytosol] → ADP [cytosol] + H+ [cytosol] + Phosphate [cytosol] + Phosphatidylglycerophosphate (dioctadecanoyl, n-C18:0) [periplasm]
   Genes: HMPREF9193_RS00825

82. Phosphatidylglycerophosphate transport via ABC system (n-C18:1, periplasm)
   ATP [cytosol] + H2O [cytosol] + Phosphatidylglycerophosphate (dioctadec-11-enoyl, n-C18:1) [cytosol] → ADP [cytosol] + H+ [cytosol] + Phosphate [cytosol] + Phosphatidylglycerophosphate (dioctadec-11-enoyl, n-C18:1) [periplasm]
   Genes: HMPREF9193_RS00825

83. Phosphate transport in via three Na+ symporter (periplasm)
   3 Sodium [periplasm] + Phosphate [periplasm] → 3 Sodium [cytosol] + Phosphate [cytosol]
   Genes: HMPREF9193_RS02360

84. H+/Propionate symporter (periplasm)
   H+ [periplasm] + Propionate (n-C3:0) [periplasm] → H+ [cytosol] + Propionate (n-C3:0) [cytosol]

85. Putrescine transport via ABC system (periplasm), EC 3.6.3.31
   ATP [cytosol] + H2O [cytosol] + Putrescine [periplasm] → ADP [cytosol] + H+ [cytosol] + Phosphate [cytosol] + Putrescine [cytosol]
   Genes: HMPREF9193_RS02485

86. Putrescine/ornithine antiporter (periplasm)
   Ornithine [cytosol] + Putrescine [periplasm] ⇌ Putrescine [cytosol] + Ornithine [periplasm]

87. D-ribose transport via ABC system (periplasm), EC 3.6.3.17
   ATP [cytosol] + H2O [cytosol] + D-Ribose [periplasm] → ADP [cytosol] + H+ [cytosol] + Phosphate [cytosol] + D-Ribose [cytosol]
   Genes: HMPREF9193_RS02420 or (HMPREF9193_RS02430 and HMPREF9193_RS04425 and HMPREF9193_RS04430)

88. Thiamine transport via ABC system (periplasm)
   ATP [cytosol] + H2O [cytosol] + Thiamin [periplasm] → ADP [cytosol] + H+ [cytosol] + Phosphate [cytosol] + Thiamin [cytosol]
   Genes: HMPREF9193_RS03300 and HMPREF9193_RS06165 and HMPREF9193_RS03295

89. Toluene transport via diffusion
   Toluene [periplasm] ⇌ Toluene [cytosol]

90. L-valine reversible transport via proton symport (periplasm)
   H+ [periplasm] + L-Valine [periplasm] ⇌ H+ [cytosol] + L-Valine [cytosol]

91. D-xylose transport via ABC system (periplasm)
   ATP [cytosol] + H2O [cytosol] + D-Xylose [periplasm] → ADP [cytosol] + H+ [cytosol] + Phosphate [cytosol] + D-Xylose [cytosol]
   Genes: mmsB and chvE and WP_084604360.1

92. L-xylulose transport in via proton symport (periplasm)
   H+ [periplasm] + L-Xylulose [periplasm] → H+ [cytosol] + L-Xylulose [cytosol]
   Genes: HMPREF9193_RS04240 and HMPREF9193_RS04245 and HMPREF9193_RS06235

93. Melibiose transport in via symport (periplasm)
   H+ [periplasm] + Melibiose [periplasm] → H+ [cytosol] + Melibiose [cytosol]
   Genes: HMPREF9193_RS03010 or HMPREF9193_RS06285

94. Melibiose transport in via antiport (periplasm)
   Melibiose [cytosol] + H+ [periplasm] → H+ [cytosol] + Melibiose [periplasm]